Organism: Calamus simplicifolius
Source: MapMan bin assignment (PLAZA 5.0)

Component RAD9 (1):
CALSI_Maker00045228

Component RAD1-LIKE (4):
CALSI_Maker00001682 CALSI_Maker00014423 CALSI_Maker00032746 CALSI_Maker00002464

Component HUS1 (19):
CALSI_Maker00044414, CALSI_Maker00047185, CALSI_Maker00049962, CALSI_Maker00036989, CALSI_Maker00015949, CALSI_Maker00021485, CALSI_Maker00037699, CALSI_Maker00017534, CALSI_Maker00027110, CALSI_Maker00041746, CALSI_Maker00023835, CALSI_Maker00048773, CALSI_Maker00016194, CALSI_Maker00048321, CALSI_Maker00005951, CALSI_Maker00020081, CALSI_Maker00042683, CALSI_Maker00023269, CALSI_Maker00010564

MapMan bin: DNA damage response > DNA damage sensing and signalling > DNA damage checkpoint activation > 9-1-1 DNA damage sensor complex
Identifier: 14.1.3.2
Parent bin: DNA damage response > DNA damage sensing and signalling > DNA damage checkpoint activation
Child terms with annotated genes: DNA damage response > DNA damage sensing and signalling > DNA damage checkpoint activation > 9-1-1 DNA damage sensor complex > component RAD9 (1); DNA damage response > DNA damage sensing and signalling > DNA damage checkpoint activation > 9-1-1 DNA damage sensor complex > component RAD1-LIKE (4); DNA damage response > DNA damage sensing and signalling > DNA damage checkpoint activation > 9-1-1 DNA damage sensor complex > component HUS1 (19)
